# Redox homeostasis > ascorbate-based redox regulation > ascorbate metabolism > L-galactose biosynthesis pathway > L-galactose-1-phosphate phosphatase (VTC4)

Organism: Solanum tuberosum
Source: MapMan bin assignment (PLAZA 5.0)

Genes assigned to this bin (3):
- LOC102594242 (inositol monophosphatase 3)
- LOC102601018 (inositol monophosphatase 2)
- LOC102601710 (inositol monophosphatase 1)

Identifier: 10.5.6.1.6
Parent bin: Redox homeostasis > ascorbate-based redox regulation > ascorbate metabolism > L-galactose biosynthesis pathway
